Organism: Daucus carota
Source: MapMan bin assignment (PLAZA 5.0)

Component NdhH (1):
DCAR_032542

Component NdhI (2):
DCAR_018912, DCAR_032540

Component NdhJ (1):
DCAR_032487

Component NdhK (1):
DCAR_032488

Component NdhL (1):
DCAR_023590

Component NdhM (1):
DCAR_016660

Component NdhN (1):
DCAR_021104

Component NdhO (1):
DCAR_014338

MapMan bin: Photosynthesis > photophosphorylation > chlororespiration > NADH dehydrogenase-like (NDH) complex > subcomplex A
Identifier: 1.1.8.1.2
Parent bin: Photosynthesis > photophosphorylation > chlororespiration > NADH dehydrogenase-like (NDH) complex
Child terms with annotated genes: Photosynthesis > photophosphorylation > chlororespiration > NADH dehydrogenase-like (NDH) complex > subcomplex A > component NdhH (1); Photosynthesis > photophosphorylation > chlororespiration > NADH dehydrogenase-like (NDH) complex > subcomplex A > component NdhI (2); Photosynthesis > photophosphorylation > chlororespiration > NADH dehydrogenase-like (NDH) complex > subcomplex A > component NdhJ (1); Photosynthesis > photophosphorylation > chlororespiration > NADH dehydrogenase-like (NDH) complex > subcomplex A > component NdhK (1); Photosynthesis > photophosphorylation > chlororespiration > NADH dehydrogenase-like (NDH) complex > subcomplex A > component NdhL (1); Photosynthesis > photophosphorylation > chlororespiration > NADH dehydrogenase-like (NDH) complex > subcomplex A > component NdhM (1); Photosynthesis > photophosphorylation > chlororespiration > NADH dehydrogenase-like (NDH) complex > subcomplex A > component NdhN (1); Photosynthesis > photophosphorylation > chlororespiration > NADH dehydrogenase-like (NDH) complex > subcomplex A > component NdhO (1)
